# Xylene degradation - Paenibacillus tundrae
KEGG pathway ptun00622
Organism: Paenibacillus tundrae (Prokaryotes > Bacteria > Bacilli > Paenibacillus)
The steps and any description are KEGG's general ones. This genome's genes are matched to them by orthology.
Only part of this genome's gene assignments is listed here.
Class: Metabolism > Xenobiotics biodegradation and metabolism

Reactions
- cis-1,2-Dihydroxy-4-methylcyclohexa-3,5-diene-1-carboxylate => 4-Methylcatechol. cis-1,2-Dihydroxy-4-methylcyclohexa-3,5-diene-1-carboxylate + NAD+ <=> 4-Methylcatechol + CO2 + NADH + H+ (R05292, EC 1.3.1.67). Catalysed by dihydroxycyclohexadiene carboxylate dehydrogenase: V6W81_15400.
- 1,2-Dihydroxy-6-methylcyclohexa-3,5-dienecarboxylate => 2,3-Dihydroxytoluene. 1,2-Dihydroxy-6-methylcyclohexa-3,5-dienecarboxylate + NAD+ <=> 2,3-Dihydroxytoluene + NADH + CO2 + H+ (R05314, EC 1.3.1.68). Catalysed by dihydroxycyclohexadiene carboxylate dehydrogenase: V6W81_15400.
- 1,6-Dihydroxy-5-methylcyclohexa-2,4-dienecarboxylate => 2,3-Dihydroxytoluene. 1,6-Dihydroxy-5-methylcyclohexa-2,4-dienecarboxylate + NAD+ <=> 2,3-Dihydroxytoluene + CO2 + NADH + H+ (R05309, EC 1.3.1.-). Catalysed by dihydroxycyclohexadiene carboxylate dehydrogenase: V6W81_15400.
- cis-1,2-Dihydroxy-4-methylcyclohexa-3,5-diene-1-carboxylate => 4-Methylcatechol. cis-1,2-Dihydroxy-4-methylcyclohexa-3,5-diene-1-carboxylate + NADP+ <=> 4-Methylcatechol + CO2 + NADPH + H+ (R05293, EC 1.3.1.67). Catalysed by dihydroxycyclohexadiene carboxylate dehydrogenase: V6W81_15400.
